Organism: Lotus japonicus
Source: MapMan bin assignment (PLAZA 5.0)

Genes assigned to this bin (1):
- Lj3g0010233

MapMan bin: Vesicle trafficking > endocytic trafficking > ESCRT-mediated sorting > ESCRT-I complex > component VPS23
Identifier: 22.4.1.1.1
Parent bin: Vesicle trafficking > endocytic trafficking > ESCRT-mediated sorting > ESCRT-I complex
